A KEGG organism pathway
Organism: Solenopsis invicta (red fire ant) (Eukaryotes > Animals > Insects > Hymenoptera)
The steps and any description are KEGG's general ones. This genome's genes are matched to them by orthology.

[Reaction sequence 1 (genes listed for only part of it)]
(1) L-Glutamate => L-Glutamyl-tRNA(Glu). tRNA(Glu) + L-Glutamate + ATP <=> L-Glutamyl-tRNA(Glu) + Diphosphate + AMP (R05578, EC 6.1.1.17). Catalysed by glutamyl-tRNA synthetase: GluRS-m (105199408).
(2) L-Glutamyl-tRNA(Glu) => (S)-4-Amino-5-oxopentanoate. Reaction R04109. No gene is listed for this step.
(3) (S)-4-Amino-5-oxopentanoate => 5-Aminolevulinate. Reaction R02272. No gene is listed for this step.
(4) 5-Aminolevulinate => Porphobilinogen. Reaction R00036. No gene is listed for this step.
(5) Porphobilinogen => Hydroxymethylbilane. 4 Porphobilinogen + H2O <=> Hydroxymethylbilane + 4 Ammonia (R00084, EC 2.5.1.61). Catalysed by hydroxymethylbilane synthase: l(3)02640 (105203963).
(6) Hydroxymethylbilane => Uroporphyrinogen III. Hydroxymethylbilane <=> Uroporphyrinogen III + H2O (R03165, EC 4.2.1.75). Catalysed by uroporphyrinogen-III synthase: Uros1 (105201001).
(7) Uroporphyrinogen III => Coproporphyrinogen III. Uroporphyrinogen III <=> Coproporphyrinogen III + 4 CO2 (R03197, EC 4.1.1.37). Catalysed by uroporphyrinogen decarboxylase: Urod (105202006).
(8) Coproporphyrinogen III => Protoporphyrinogen IX. Coproporphyrinogen III + Oxygen <=> Protoporphyrinogen IX + 2 CO2 + 2 H2O (R03220, EC 1.3.3.3). Catalysed by coproporphyrinogen III oxidase: Coprox (105201431).
(9) Protoporphyrinogen IX => Protoporphyrin. Protoporphyrinogen IX + 3 Oxygen <=> Protoporphyrin + 3 Hydrogen peroxide (R03222, EC 1.3.3.4). Catalysed by protoporphyrinogen/coproporphyrinogen III oxidase: Ppox (105193461).
(10) Protoporphyrin => Heme. Protoporphyrin + Fe2+ <=> Heme + 2 H+ (R00310, EC 4.98.1.1). Catalysed by protoporphyrin/coproporphyrin ferrochelatase: FeCH (105193223).

[Reaction sequence 2 (genes listed for only part of it)]
(1) L-Glutamyl-tRNA(Glu) => (S)-4-Amino-5-oxopentanoate. Reaction R04109. No gene is listed for this step.
(2) (S)-4-Amino-5-oxopentanoate => 5-Aminolevulinate. Reaction R02272. No gene is listed for this step.
(3) 5-Aminolevulinate => Porphobilinogen. Reaction R00036. No gene is listed for this step.
(4) Porphobilinogen => Hydroxymethylbilane. Reaction R00084 (l(3)02640), as in step 5 of reaction sequence 1.
(5) Hydroxymethylbilane => Uroporphyrinogen III. Reaction R03165 (Uros1), as in step 6 of reaction sequence 1.
(6) Uroporphyrinogen III => Coproporphyrinogen III. Reaction R03197 (Urod), as in step 7 of reaction sequence 1.
(7) Coproporphyrinogen III => Coproporphyrin III. Coproporphyrinogen III + 3 Oxygen <=> Coproporphyrin III + 3 Hydrogen peroxide (R04178, EC 1.3.3.15). Catalysed by protoporphyrinogen/coproporphyrinogen III oxidase: Ppox.
(8) Coproporphyrin III => Fe-coproporphyrin III. Fe-coproporphyrin III + 2 H+ <=> Coproporphyrin III + Fe2+ (R11329, EC 4.99.1.9). Catalysed by protoporphyrin/coproporphyrin ferrochelatase: FeCH.
(9) Fe-coproporphyrin III => Heme. Reaction R11522. No gene is listed for this step.

[Further reactions]
Cob(II)yrinate a,c diamide => Adenosyl cobyrinate a,c diamide. 2 ATP + 2 Cob(II)yrinate a,c diamide + [Reduced NADPH---hemoprotein reductase] <=> 2 Triphosphate + 2 Adenosyl cobyrinate a,c diamide + [Oxidized NADPH---hemoprotein reductase] (R12184, EC 2.5.1.17). Catalysed by cob(I)alamin adenosyltransferase: 105201144.
Glycine => 5-Aminolevulinate. Succinyl-CoA + Glycine <=> 5-Aminolevulinate + CoA + CO2 (R00830, EC 2.3.1.37). Catalysed by 5-aminolevulinate synthase: Alas (105204395).
Cob(I)yrinate a,c diamide => Adenosyl cobyrinate a,c diamide. Cob(I)yrinate a,c diamide + ATP <=> Adenosyl cobyrinate a,c diamide + Triphosphate (R05220, EC 2.5.1.17). Catalysed by cob(I)alamin adenosyltransferase: 105201144.
Uroporphyrinogen I => Coproporphyrinogen I. Uroporphyrinogen I <=> Coproporphyrinogen I + 4 CO2 (R04972, EC 4.1.1.37). Catalysed by uroporphyrinogen decarboxylase: Urod.
Heme <=> Biliverdin + Fe2+. Heme + 3 [Reduced NADPH---hemoprotein reductase] + 3 Oxygen <=> Biliverdin + CO + Fe2+ + 3 [Oxidized NADPH---hemoprotein reductase] + 3 H2O (R00311, EC 1.14.14.18). Catalysed by heme oxygenase 2: Ho (105203060).
Fe2+ => Fe3+. Oxygen + 4 Fe2+ + 4 H+ <=> 4 Fe3+ + 2 H2O (R00078, EC 1.16.3.1). Catalysed by ferritin heavy chain: Fer1HCH (105196428), Fer3HCH (105197193); ferritin, mitochondrial: 105197992; frataxin: fh (105194758).
Biliverdin => Bilirubin. Bilirubin + NAD+ <=> Biliverdin + NADH + H+ (R02391, EC 1.3.1.24). Catalysed by biliverdin reductase / flavin reductase: 105203443, 105203453, 105204185.
Bilirubin => Bilirubin beta-diglucuronide. 2 UDP-glucuronate + Bilirubin <=> 2 UDP + Bilirubin beta-diglucuronide (R02389, EC 2.4.1.17). Catalysed by glucuronosyltransferase: 105193456, 105196490, 105197697, 105198755, 105199864, 105200780, 105200783, 105200784, 105201312, 105201745, 105203837, 105204703, Ugt50B3 (105207961), 120356776, 120357471.
Bilirubin beta-diglucuronide => D-Urobilinogen. Bilirubin beta-diglucuronide + 2 H2O + 3 Reduced acceptor <=> D-Urobilinogen + 2 D-Glucuronate + 3 Acceptor (R04979, EC 3.2.1.31). Catalysed by beta-glucuronidase: 105199223.
Biliverdin => Bilirubin. Bilirubin + NADP+ <=> Biliverdin + NADPH + H+ (R02393, EC 1.3.1.24). Catalysed by biliverdin reductase / flavin reductase: 105203443, 105203453, 105204185.
Heme => Cytochrome c. Cytochrome c <=> Apocytochrome c + Heme (R02480, EC 4.4.1.17). Catalysed by cytochrome c heme-lyase: Cchl (105207876).
Heme => Heme O. Heme + H2O + trans,trans-Farnesyl diphosphate <=> Heme O + Diphosphate (R07411, EC 2.5.1.141). Catalysed by heme o synthase: Cox10 (105204723).
Heme O => Heme A. Heme O + H2O + 2 Acceptor <=> Heme A + 2 Reduced acceptor (R07412, EC 1.17.99.9). Catalysed by heme a synthase: 105200839.
Cob(I)alamin => Cobamide coenzyme. ATP + Cob(I)alamin <=> Triphosphate + Cobamide coenzyme (R01492, EC 2.5.1.17). Catalysed by cob(I)alamin adenosyltransferase: 105201144.
Cobinamide => Adenosyl cobinamide. ATP + Cobinamide <=> Triphosphate + Adenosyl cobinamide (R07268, EC 2.5.1.17). Catalysed by cob(I)alamin adenosyltransferase: 105201144.

The pathway described above: Porphyrin metabolism - Solenopsis invicta (red fire ant)
KEGG pathway soc00860
Class: Metabolism > Metabolism of cofactors and vitamins
